Bacterial chemotaxis - Citromicrobium sp. JL477
KEGG pathway cij02030
Organism: Citromicrobium sp. JL477 (Prokaryotes > Bacteria > Alphaproteobacteria > Citromicrobium)
Projected from a reference pathway through KEGG orthologs, so not all of it need apply to this organism.
Only part of this genome's gene assignments is listed here.
Class: Cellular Processes > Cell motility

## Interactions and regulation (reference wiring, genes placed by orthology)
- WG74_04750 [fliN] acts indirectly on WG74_15805 [motB].

## Genes
- WG74_04750: hypothetical protein [K02417]
- WG74_15805: flagellar motor protein [K02557]
- WG74_09055: chemotaxis protein [K03406]
